Organism: Brevibacterium yomogidense. Proteins placed by automatic annotation (unreviewed entries).

Sub-pathway: 5-oxo-4,5-dihydro-2-furylacetate from catechol
Step 3 of 3: muconolactone Delta-isomerase (EC 5.3.3.4). Genes: FM105_02520 (A0A1X6WZ54)
  (S)-muconolactone = (4,5-dihydro-5-oxofuran-2-yl)-acetate [RHEA:12348]

Pathway: beta-ketoadipate pathway (aromatic compound metabolism) in Brevibacterium yomogidense.
